EMBL GEMs Myroides odoratus DSM 2801: Membrane Lipid Metabolism
Organism: Myroides odoratus DSM 2801
51 reactions and 25 genes.
The model file names no subsystems; reactions are grouped by the subsystem or pathway that their identifiers have in BiGG, VMH, KEGG or MetaCyc, so a group may be only a fragment of its pathway.

reaction | equation | compartment | EC | gene rule | PMID
Acyl-CoA dehydrogenase (butanoyl-CoA) | Butanoyl-CoA + FAD <-> Crotonoyl-CoA + FADH2 | cytosol | 1.3.99.3 | I6I88_RS15075 or I6I88_RS03905 | -
3-hydroxyacyl-CoA dehydratase (3-hydroxybutanoyl-CoA) | (S)-3-Hydroxybutanoyl-CoA <-> Crotonoyl-CoA + H2O | cytosol | 4.2.1.55 | I6I88_RS08070 or I6I88_RS08615 | -
Acyl-CoA dehydrogenase (hexanoyl-CoA) | FAD + Hexanoyl-CoA (n-C6:0CoA) <-> FADH2 + Trans-Hex-2-enoyl-CoA | cytosol | 1.3.99.3 | I6I88_RS15075 or I6I88_RS03905 | -
3-hydroxyacyl-CoA dehydratase (3-hydroxyhexanoyl-CoA) | (S)-3-Hydroxyhexanoyl-CoA <-> H2O + Trans-Hex-2-enoyl-CoA | cytosol | 4.2.1.74 | I6I88_RS08070 or I6I88_RS08615 | -
Acyl-CoA dehydrogenase (octanoyl-CoA) | FAD + Octanoyl-CoA (n-C8:0CoA) <-> FADH2 + Trans-Oct-2-enoyl-CoA | cytosol | 1.3.99.3 | I6I88_RS15075 | -
3-hydroxyacyl-CoA dehydratase (3-hydroxyoctanoyl-CoA) | (S)-3-Hydroxyoctanoyl-CoA <-> H2O + Trans-Oct-2-enoyl-CoA | cytosol | 4.2.1.74 | I6I88_RS08070 or I6I88_RS08615 | -
Acyl-CoA dehydrogenase (dodecanoyl-CoA) | Dodecanoyl-CoA (n-C12:0CoA) + FAD -> Trans-Dodec-2-enoyl-CoA + FADH2 | cytosol | 1.3.99.3 | I6I88_RS15075 | -
3-hydroxyacyl-CoA dehydratase (3-hydroxydodecanoyl-CoA) | (S)-3-Hydroxydodecanoyl-CoA <-> Trans-Dodec-2-enoyl-CoA + H2O | cytosol | 4.2.1.74 | I6I88_RS08070 or I6I88_RS08615 | -
Acyl-CoA dehydrogenase (tetradecanoyl-CoA) | FAD + Tetradecanoyl-CoA (n-C14:0CoA) <-> FADH2 + Trans-Tetradec-2-enoyl-CoA | cytosol | 1.3.99.3 | I6I88_RS15075 | -
3-cis-2-trans-enoyl-CoA isomerase | Tetradecenoyl-CoA (n-C14:1CoA) <-> Trans-Tetradec-2-enoyl-CoA | cytosol | 5.3.3.8 | I6I88_RS08070 or I6I88_RS08615 | -
3-hydroxyacyl-CoA dehydratase (3-hydroxytetradecanoyl-CoA) | (S)-3-Hydroxytetradecanoyl-CoA <-> H2O + Trans-Tetradec-2-enoyl-CoA | cytosol | 4.2.1.74 | I6I88_RS08070 or I6I88_RS08615 | -
Acyl-CoA dehydrogenase (octadecanoyl-CoA) | FAD + Stearoyl-CoA (n-C18:0CoA) <-> FADH2 + Trans-Octadec-2-enoyl-CoA | cytosol | - | I6I88_RS15075 | -
3-cis-2-trans-enoyl-CoA isomerase | Octadecenoyl-CoA (n-C18:1CoA) <-> Trans-Octadec-2-enoyl-CoA | cytosol | 5.3.3.8 | I6I88_RS08070 or I6I88_RS08615 | -
3-hydroxyacyl-CoA dehydratase (3-hydroxyoctadecanoyl-CoA) | (S)-3-Hydroxyoctadecanoyl-CoA <-> H2O + Trans-Octadec-2-enoyl-CoA | cytosol | 4.2.1.134 | I6I88_RS08070 or I6I88_RS08615 | -
3-cis-2-trans-enoyl-CoA isomerase | Hexadecenoyl-CoA (n-C16:1CoA) <-> Trans-Hexadec-2-enoyl-CoA | cytosol | 5.3.3.8 | I6I88_RS08070 or I6I88_RS08615 | -
Acyl-CoA dehydrogenase (hexadecanoyl-CoA) | FAD + Palmitoyl-CoA (n-C16:0CoA) <-> FADH2 + Trans-Hexadec-2-enoyl-CoA | cytosol | 1.3.99.3 | I6I88_RS15075 | -
3-hydroxyacyl-CoA dehydratase (3-hydroxyhexadecanoyl-CoA) | (S)-3-Hydroxyhexadecanoyl-CoA <-> H2O + Trans-Hexadec-2-enoyl-CoA | cytosol | 4.2.1.74 | I6I88_RS08070 or I6I88_RS08615 | -
Acetyl-CoA C-acetyltransferase | 2 Acetyl-CoA <-> Acetoacetyl-CoA + CoA | cytosol | 2.3.1.9 | I6I88_RS08815 or I6I88_RS02945 or I6I88_RS07880 | -
3-hydroxyacyl-CoA dehydrogenase (acetoacetyl-CoA) | Acetoacetyl-CoA + H+ + NADH <-> (S)-3-Hydroxybutanoyl-CoA + NAD+ | cytosol | 1.1.1.35 | I6I88_RS04930 | -
3-hydroxyacyl-CoA dehydrogenase (acetoacetyl-CoA) | (S)-3-Hydroxybutanoyl-CoA + NAD+ -> Acetoacetyl-CoA + H+ + NADH | cytosol | 1.1.1.35 | I6I88_RS08615 | -
3-ketoacyl-CoA thiolase | Acetoacetyl-CoA + CoA -> 2 Acetyl-CoA | cytosol | 2.3.1.9 | I6I88_RS08815 | -
Acetyl-CoA C-acyltransferase (butanoyl-CoA) (r) | Acetyl-CoA + Butanoyl-CoA <-> 3-Oxohexanoyl-CoA + CoA | cytosol | 2.3.1.9 | I6I88_RS08815 or I6I88_RS07880 | -
3-hydroxyacyl-CoA dehydrogenase (3-oxohexanoyl-CoA) | 3-Oxohexanoyl-CoA + H+ + NADH <-> (S)-3-Hydroxyhexanoyl-CoA + NAD+ | cytosol | 1.1.1.35 | I6I88_RS04930 or I6I88_RS07885 | -
3-hydroxyacyl-CoA dehydrogenase (3-oxohexanoyl-CoA) | (S)-3-Hydroxyhexanoyl-CoA + NAD+ -> 3-Oxohexanoyl-CoA + H+ + NADH | cytosol | 1.1.1.35 | I6I88_RS08615 | -
Acetyl-CoA C-acyltransferase (hexanoyl-CoA) (r) | Acetyl-CoA + Hexanoyl-CoA (n-C6:0CoA) <-> 3-Oxooctanoyl-CoA + CoA | cytosol | 2.3.1.9 | I6I88_RS08815 or I6I88_RS07880 | -
3-hydroxyacyl-CoA dehydrogenase (3-oxooctanoyl-CoA) | 3-Oxooctanoyl-CoA + H+ + NADH <-> (S)-3-Hydroxyoctanoyl-CoA + NAD+ | cytosol | 1.1.1.35 | I6I88_RS04930 or I6I88_RS07885 | -
3-hydroxyacyl-CoA dehydrogenase (3-oxooctanoyl-CoA) | (S)-3-Hydroxyoctanoyl-CoA + NAD+ -> 3-Oxooctanoyl-CoA + H+ + NADH | cytosol | 1.1.1.35 | I6I88_RS08615 | -
Acetyl-CoA C-acyltransferase (octanoyl-CoA) (r) | Acetyl-CoA + Octanoyl-CoA (n-C8:0CoA) <-> 3-Oxodecanoyl-CoA + CoA | cytosol | 2.3.1.9 | I6I88_RS08815 or I6I88_RS07880 | -
3-hydroxyacyl-CoA dehydrogenase (3-oxodecanoyl-CoA) | 3-Oxodecanoyl-CoA + H+ + NADH <-> (S)-3-Hydroxydecanoyl-CoA + NAD+ | cytosol | 1.1.1.35 | I6I88_RS04930 or I6I88_RS07885 | -
3-hydroxyacyl-CoA dehydratase (3-hydroxydecanoyl-CoA) | (S)-3-Hydroxydecanoyl-CoA <-> Trans-Dec-2-enoyl-CoA + H2O | cytosol | 4.2.1.74 | I6I88_RS08070 or I6I88_RS08615 | -
Acyl-CoA dehydrogenase (decanoyl-CoA) | Decanoyl-CoA (n-C10:0CoA) + FAD <-> Trans-Dec-2-enoyl-CoA + FADH2 | cytosol | 1.3.99.3 | I6I88_RS15075 | -
3-hydroxyacyl-CoA dehydrogenase (3-oxodecanoyl-CoA) | (S)-3-Hydroxydecanoyl-CoA + NAD+ -> 3-Oxodecanoyl-CoA + H+ + NADH | cytosol | 1.1.1.35 | I6I88_RS08615 | -
Acetyl-CoA C-acyltransferase (dodecanoyl-CoA) (r) | Acetyl-CoA + Dodecanoyl-CoA (n-C12:0CoA) <-> 3-Oxotetradecanoyl-CoA + CoA | cytosol | 2.3.1.9 | I6I88_RS08815 or I6I88_RS07880 | -
3-hydroxyacyl-CoA dehydrogenase (3-oxotetradecanoyl-CoA) | 3-Oxotetradecanoyl-CoA + H+ + NADH <-> (S)-3-Hydroxytetradecanoyl-CoA + NAD+ | cytosol | 1.1.1.35 | I6I88_RS04930 or I6I88_RS07885 | -
3-hydroxyacyl-CoA dehydrogenase (3-oxotetradecanoyl-CoA) | (S)-3-Hydroxytetradecanoyl-CoA + NAD+ -> 3-Oxotetradecanoyl-CoA + H+ + NADH | cytosol | 1.1.1.35 | I6I88_RS08615 | -
Acetyl-CoA C-acyltransferase (tetradecanoyl-CoA) (r) | Acetyl-CoA + Tetradecanoyl-CoA (n-C14:0CoA) <-> 3-Oxohexadecanoyl-CoA + CoA | cytosol | 2.3.1.9 | I6I88_RS08815 or I6I88_RS07880 | -
3-hydroxyacyl-CoA dehydrogenase (3-oxohexadecanoyl-CoA) | 3-Oxohexadecanoyl-CoA + H+ + NADH <-> (S)-3-Hydroxyhexadecanoyl-CoA + NAD+ | cytosol | 1.1.1.35 | I6I88_RS04930 or I6I88_RS07885 | -
3-hydroxyacyl-CoA dehydrogenase (3-oxohexadecanoyl-CoA) | (S)-3-Hydroxyhexadecanoyl-CoA + NAD+ -> 3-Oxohexadecanoyl-CoA + H+ + NADH | cytosol | 1.1.1.35 | I6I88_RS08615 | -
Acetyl-CoA acyltransferase (hexadecanoyl-CoA), (r) | 3-Oxooctadecanoyl-CoA + CoA <-> Acetyl-CoA + Palmitoyl-CoA (n-C16:0CoA) | cytosol | - | I6I88_RS08815 | -
Acetyl-CoA carboxylase | Acetyl-CoA + ATP + Bicarbonate -> ADP + H+ + Malonyl-CoA + Phosphate | cytosol | 6.4.1.2 | accC and accB and accD and I6I88_RS02205 | -
Malonyl-CoA-ACP transacylase | Acyl carrier protein + Malonyl-CoA <-> CoA + Malonyl-[acyl-carrier protein] | cytosol | 2.3.1.86 | fabD or (I6I88_RS16600 and fabD) or (I6I88_RS17480 and fabD) | -
Beta-ketoacyl-ACP synthase | Acetyl-ACP + H+ + Malonyl-[acyl-carrier protein] -> Acyl carrier protein + Acetoacetyl-ACP + CO2 | cytosol | 2.3.1.86 | fabF or I6I88_RS17485 or I6I88_RS18410 or (I6I88_RS11060 and fabF) | -
Acetyl-CoA ACP transacylase | Acyl carrier protein + Acetyl-CoA <-> Acetyl-ACP + CoA | cytosol | 2.3.1.86 | I6I88_RS11060 or I6I88_RS11375 or fabF or I6I88_RS17485 or I6I88_RS18410 or I6I88_RS03695 or (I6I88_RS11060 and I6I88_RS17480) or (I6I88_RS11375 and I6I88_RS16600) | -
Beta-ketoacyl-ACP synthase (2) | Acetyl-CoA + H+ + Malonyl-[acyl-carrier protein] -> Acetoacetyl-ACP + CO2 + CoA | cytosol | 2.3.1.180 | I6I88_RS11060 or I6I88_RS11375 or fabF or I6I88_RS18410 or I6I88_RS03695 or (I6I88_RS11060 and fabF) | -
3-hydroxy-myristoyl-ACP synthesis | Dodecanoyl-ACP (n-C12:0ACP) + 2 H+ + Malonyl-[acyl-carrier protein] + NADPH -> (R)-3-Hydroxytetradecanoyl-[acyl-carrier protein] + Acyl carrier protein + CO2 + NADP+ | cytosol | - | (fabF and fabG) or (I6I88_RS17485 and fabG) or (I6I88_RS11060 and I6I88_RS16305 and fabF) or (I6I88_RS11060 and fabF and I6I88_RS07040) or (I6I88_RS11060 and fabF and fabG) | -
Malonyl-ACP decarboxylase | H+ + Malonyl-[acyl-carrier protein] -> Acetyl-ACP + CO2 | cytosol | 4.1.1.87 | fabF or I6I88_RS17485 or I6I88_RS18410 | -
Acetyl-CoA C-acyltransferase (decanoyl-CoA) (r) | 3-Oxododecanoyl-CoA + CoA -> Acetyl-CoA + Decanoyl-CoA (n-C10:0CoA) | cytosol | 2.3.1.9 | I6I88_RS08815 or I6I88_RS07880 | -
3-hydroxyacyl-CoA dehydrogenase (3-oxododecanoyl-CoA) | 3-Oxododecanoyl-CoA + H+ + NADH <-> (S)-3-Hydroxydodecanoyl-CoA + NAD+ | cytosol | 1.1.1.35 | I6I88_RS04930 or I6I88_RS07885 | -
3-hydroxyacyl-CoA dehydrogenase (3-oxododecanoyl-CoA) | (S)-3-Hydroxydodecanoyl-CoA + NAD+ -> 3-Oxododecanoyl-CoA + H+ + NADH | cytosol | 1.1.1.35 | I6I88_RS08615 | -
3-hydroxyacyl-CoA dehydrogenase (3-oxooctadecanoyl-CoA), peroxisomal | 3-Oxooctadecanoyl-CoA + H+ + NADH <-> (S)-3-Hydroxyoctadecanoyl-CoA + NAD+ | cytosol | 1.1.1.35 | I6I88_RS04930 | -
3-hydroxyacyl-CoA dehydrogenase (3-oxooctadecanoyl-CoA) | (S)-3-Hydroxyoctadecanoyl-CoA + NAD+ -> 3-Oxooctadecanoyl-CoA + H+ + NADH | cytosol | 1.1.1.35 | I6I88_RS08615 | -

Genes: I6I88_RS08815, I6I88_RS02945, I6I88_RS07880, accC, accB, accD, I6I88_RS02205, I6I88_RS15075, I6I88_RS03905, I6I88_RS11060, I6I88_RS11375, fabF, I6I88_RS17485, I6I88_RS18410, I6I88_RS03695, I6I88_RS17480, I6I88_RS16600, I6I88_RS08070, I6I88_RS08615, I6I88_RS04930, I6I88_RS07885, fabG, I6I88_RS16305, I6I88_RS07040, fabD